# Insect hormone biosynthesis - Bemisia tabaci (sweet potato whitefly)
KEGG pathway btab00981
Organism: Bemisia tabaci (sweet potato whitefly) (Eukaryotes > Animals > Insects > other Insecta)
The steps and any description are KEGG's general ones. This genome's genes are matched to them by orthology.
Class: Metabolism > Metabolism of terpenoids and polyketides

[Molting hormone biosynthesis, insects, 2,22,25-trideoxyecdysone => ecdysone => 20-hydroxyecdysone (module M01013, complete in this genome)]
Step 1: 2,22,25-Trideoxyecdysone <=> 2,22-Dideoxyecdysone (R08133, EC 1.14.-.-). Catalysed by ecdysteroid 25-hydroxylase: 109044794.
Step 2: 2,22-Dideoxyecdysone => 2-Deoxyecdysone. 2,22-Dideoxyecdysone + Oxygen + 2 Reduced adrenal ferredoxin + 2 H+ <=> 2-Deoxyecdysone + 2 Oxidized adrenal ferredoxin + H2O (R08134, EC 1.14.15.44). Catalysed by 3-dehydro-2,22-dideoxyecdysone 22-hydroxylase: dib (109043630).
Step 3: 2-Deoxyecdysone <=> Ecdysone (R08135, EC 1.14.-.-). Catalysed by ecdysteroid 2-hydroxylase: sad (109044166).
Step 4: Ecdysone => 20-Hydroxyecdysone. Ecdysone + Reduced acceptor + Oxygen <=> 20-Hydroxyecdysone + Acceptor + H2O (R02374, EC 1.14.99.22). Catalysed by ecdysone 20-monooxygenase: shd (109032884).

[Juvenile hormone biosynthesis, insects, farnesyl-PP => juvenile hormone III (module M01047, partly present)]
Step 1: trans,trans-Farnesyl diphosphate => (2E,6E)-Farnesol. Reaction R08144. No gene is listed for this step.
Step 2: (2E,6E)-Farnesol => 2-trans,6-trans-Farnesal. (2E,6E)-Farnesol + NADP+ <=> 2-trans,6-trans-Farnesal + NADPH + H+ (R03264, EC 1.1.1.216). Catalysed by NADP+-dependent farnesol dehydrogenase: 109032727, 109037418.
Step 3: 2-trans,6-trans-Farnesal => Farnesoic acid. 2-trans,6-trans-Farnesal + NAD+ + H2O <=> Farnesoic acid + NADH + H+ (R08146, EC 1.2.1.3). Catalysed by aldehyde dehydrogenase (NAD+): Aldh (109029907), 109030736.
Step 4: Farnesoic acid => Methyl farnesoate. Farnesoic acid + S-Adenosyl-L-methionine <=> Methyl farnesoate + S-Adenosyl-L-homocysteine (R08147, EC 2.1.1.325). Catalysed by juvenile hormone-III synthase: 109033068, 109033069, 109033378, 109034261, 109044195.
Step 5: Methyl farnesoate => Juvenile hormone III. Methyl farnesoate + [Reduced NADPH---hemoprotein reductase] + Oxygen <=> Juvenile hormone III + [Oxidized NADPH---hemoprotein reductase] + H2O (R08148, EC 1.14.14.127). Catalysed by methyl farnesoate epoxidase / farnesoate epoxidase: 109037742.
Step 6: From the product of step 3: Farnesoic acid => Juvenile hormone III acid. Farnesoic acid + [Reduced NADPH---hemoprotein reductase] + Oxygen <=> Juvenile hormone III acid + [Oxidized NADPH---hemoprotein reductase] + H2O (R10925, EC 1.14.14.128). Catalysed by methyl farnesoate epoxidase / farnesoate epoxidase: 109037742.
Step 7: Juvenile hormone III acid => Juvenile hormone III. Juvenile hormone III acid + S-Adenosyl-L-methionine <=> Juvenile hormone III + S-Adenosyl-L-homocysteine (R08151, EC 2.1.1.325). Catalysed by juvenile hormone-III synthase: 109033068, 109033069, 109033378, 109034261, 109044195.

[Further reactions]
- Juvenile hormone III => Juvenile hormone III acid. Juvenile hormone III + H2O <=> Juvenile hormone III acid + Methanol (R08149, EC 3.1.1.59). Catalysed by juvenile-hormone esterase: 109044387.
- (10S)-Juvenile hormone III diol => (10S)-Juvenile hormone III acid diol. (10S)-Juvenile hormone III diol + H2O <=> (10S)-Juvenile hormone III acid diol + Methanol (R08150, EC 3.1.1.59). Catalysed by juvenile-hormone esterase: 109044387.
- 20-Hydroxyecdysone <=> 20,26-Dihydroxyecdysone (R08143, EC 1.14.-.-). Catalysed by 26-hydroxylase: Cyp18a1 (109044793).
- Cholesterol => 7-Dehydrocholesterol. Cholesterol + Oxygen + NADH + H+ <=> 7-Dehydrocholesterol + NAD+ + 2 H2O (R11007, EC 1.14.19.21). Catalysed by cholesterol 7-desaturase: 109029997, 109030017, 109030061, 109030063, 109030501, 109030523, 109032522, 109036892, 109043093.
- 7-Dehydrocholesterol <=> 14alpha-Hydroxy-5beta-cholest-7-ene-3,6-dione (R08132). Catalysed by cytochrome P450 family 307 subfamily A: 109031390, 109043092.
- 14alpha-Hydroxy-5beta-cholest-7-ene-3,6-dione <=> 2,22-Dideoxy-3-dehydroecdysone (R08136, EC 1.14.-.-). Catalysed by ecdysteroid 25-hydroxylase: 109044794.
- 2,22-Dideoxy-3-dehydroecdysone => 3-Dehydro-2-deoxyecdysone. 2,22-Dideoxy-3-dehydroecdysone + Oxygen + 2 Reduced adrenal ferredoxin + 2 H+ <=> 3-Dehydro-2-deoxyecdysone + 2 Oxidized adrenal ferredoxin + H2O (R08138, EC 1.14.15.44). Catalysed by 3-dehydro-2,22-dideoxyecdysone 22-hydroxylase: dib.
- 3-Dehydro-2-deoxyecdysone <=> 3-Dehydroecdysone (R08139, EC 1.14.-.-). Catalysed by ecdysteroid 2-hydroxylase: sad.
- Cholesterol => 7-Dehydrocholesterol. Cholesterol + Oxygen + NADPH + H+ <=> 7-Dehydrocholesterol + NADP+ + 2 H2O (R11008, EC 1.14.19.21). Catalysed by cholesterol 7-desaturase: 109029997, 109030017, 109030061, 109030063, 109030501, 109030523, 109032522, 109036892, 109043093.

[Modules complete in this genome]
- Molting hormone biosynthesis, insects, 2,22,25-trideoxyecdysone => ecdysone => 20-hydroxyecdysone (M01013)
